Pathway: C5-Branched dibasic acid metabolism - Thalassovita gelatinovora
KEGG pathway tgl00660
Organism: Thalassovita gelatinovora (Prokaryotes > Bacteria > Alphaproteobacteria > Thalassovita)
Derived from the reference map by orthology, which does not show that the pathway is active here.
Class: Metabolism > Carbohydrate metabolism

Isoleucine biosynthesis, pyruvate => 2-oxobutanoate (module M00535, partly present)
(1) Pyruvate => (R)-2-Methylmalate. Reaction R07399. No gene is listed for this step.
(2) (R)-2-Methylmalate <=> 2-Methylmaleate. (R)-2-Methylmalate <=> 2-Methylmaleate + H2O (R03896, EC 4.2.1.35). Catalysed by 3-isopropylmalate/(R)-2-methylmalate dehydratase large subunit: leuC (HFZ77_12350); 3-isopropylmalate/(R)-2-methylmalate dehydratase small subunit: leuD (HFZ77_12345).
(3) 2-Methylmaleate <=> D-erythro-3-Methylmalate. 2-Methylmaleate + H2O <=> D-erythro-3-Methylmalate (R03898, EC 4.2.1.35). Catalysed by 3-isopropylmalate/(R)-2-methylmalate dehydratase large subunit: leuC; 3-isopropylmalate/(R)-2-methylmalate dehydratase small subunit: leuD.
(4) D-erythro-3-Methylmalate <=> 2-Oxobutanoate. 2-Oxobutanoate + CO2 + NADH + H+ <=> D-erythro-3-Methylmalate + NAD+ (R00994, EC 1.1.1.85). Catalysed by 3-isopropylmalate dehydrogenase: leuB (HFZ77_12320).

Further reactions
  Pyruvate => Parapyruvate. Parapyruvate <=> 2 Pyruvate (R00008, EC 4.1.3.17). Catalysed by 4-hydroxy-4-methyl-2-oxoglutarate aldolase: HFZ77_06455.
  Pyruvate => (S)-2-Acetolactate. (S)-2-Acetolactate + CO2 <=> 2 Pyruvate (R00226, EC 2.2.1.6). Catalysed by acetolactate synthase I/II/III large subunit: HFZ77_03895, HFZ77_05730; acetolactate synthase I/III small subunit: ilvN (HFZ77_03900).
  Propanoyl-CoA + Glyoxylate <=> L-erythro-3-Methylmalyl-CoA (R00934, EC 4.1.3.24). Catalysed by malyl-CoA/(S)-citramalyl-CoA lyase: HFZ77_14905.
  L-erythro-3-Methylmalyl-CoA <=> 2-Methylfumaryl-CoA. L-erythro-3-Methylmalyl-CoA <=> 2-Methylfumaryl-CoA + H2O (R05076, EC 4.2.1.148). Catalysed by 2-methylfumaryl-CoA hydratase: HFZ77_08400.
  Itaconate <=> Itaconyl-CoA. ATP + Itaconate + CoA <=> ADP + Orthophosphate + Itaconyl-CoA (R02404, EC 6.2.1.5). Catalysed by succinyl-CoA synthetase alpha subunit: sucD (HFZ77_08445); succinyl-CoA synthetase beta subunit: sucC (HFZ77_08440).
  Itaconyl-CoA <=> Itaconate. Succinyl-CoA + Itaconate <=> Succinate + Itaconyl-CoA (R02407, EC 2.8.3.-). Catalysed by itaconate CoA-transferase: HFZ77_15570.
  (3S)-Citramalyl-CoA <=> Pyruvate. (3S)-Citramalyl-CoA <=> Acetyl-CoA + Pyruvate (R00237, EC 4.1.3.25). Catalysed by malyl-CoA/(S)-citramalyl-CoA lyase: HFZ77_14905; (S)-citramalyl-CoA lyase: HFZ77_15575.
  (S)-2-Methylmalate <=> (3S)-Citramalyl-CoA. Succinyl-CoA + (S)-2-Methylmalate <=> Succinate + (3S)-Citramalyl-CoA (R03154, EC 2.8.3.22). Catalysed by itaconate CoA-transferase: HFZ77_15570.
